Organism: Schaalia cardiffensis F0333. Proteins placed by automatic annotation (unreviewed entries).

Other members. Genes: efp (HMPREF9004_1375, N6WCC1)

Pathway: polypeptide chain elongation (protein biosynthesis) in Schaalia cardiffensis F0333.
